Phospholipid metabolism in Thiocapsa rosea

Class: Lipid metabolism. Proteins placed by automatic annotation (unreviewed entries).

Member: acyl phosphate:glycerol-3-phosphate acyltransferase (EC 2.3.1.275). Genes: plsY (BDD21_5121, A0A495VGF6)
  an acyl phosphate + sn-glycerol 3-phosphate = a 1-acyl-sn-glycero-3-phosphate + phosphate [RHEA:34075]
Member: phosphate acyltransferase (EC 2.3.1.274). Genes: plsX (BDD21_4250, A0A495VEC0)
  a fatty acyl-[ACP] + phosphate = an acyl phosphate + holo-[ACP] [RHEA:42292]
